L-proline biosynthesis in Winogradskyella ouciana

Class: Amino-acid biosynthesis. Proteins placed by automatic annotation (unreviewed entries).

Sub-pathway: L-glutamate 5-semialdehyde from L-glutamate
Step 1 of 2: glutamate 5-kinase (EC 2.7.2.11). Genes: proB (F1003_06400, A0A7K1GB81)
  L-glutamate + ATP = L-glutamyl 5-phosphate + ADP [RHEA:14877]
Step 2 of 2: glutamate-5-semialdehyde dehydrogenase (EC 1.2.1.41). Genes: proA (F1003_06395, A0A7K1GFA3)
  L-glutamate 5-semialdehyde + phosphate + NADP(+) = L-glutamyl 5-phosphate + NADPH + H(+) [RHEA:19541]

Sub-pathway: L-proline from L-glutamate 5-semialdehyde
Step 1 of 1: pyrroline-5-carboxylate reductase (EC 1.5.1.2). Genes: proC (F1003_06405, A0A7K1GBQ8), proC (F1003_09175, A0A7K1GDI6)
  L-proline + NADP(+) = (S)-1-pyrroline-5-carboxylate + NADPH + 2 H(+) [RHEA:14109]
  L-proline + NAD(+) = (S)-1-pyrroline-5-carboxylate + NADH + 2 H(+) [RHEA:14105]

Not placed at a step:
Other members. Genes: rocD (F1003_03150, A0A7K1GDL0)
